One subsystem of Aeromonas_bestiarum_S14_bc14_testmultiplegenomes (TheMEMOLab/SalmonMicrobialGenomeAtlas_SMGA), a genome-scale metabolic model of Aeromonas bestiarum: 21 reactions and 22 genes.
The model file names no subsystems; reactions are grouped by the subsystem or pathway that their identifiers have in BiGG, VMH, KEGG or MetaCyc, so a group may be only a fragment of its pathway.

reaction | equation | compartment | EC | gene rule | PMID
phosphoenolpyruvate D arabinose 5 phosphate C 1 carboxyvinyltransferase phosphate hydrolysing 2 carboxy 2 oxoethyl forming | H2O + Phosphoenolpyruvate + D-Arabinose 5-phosphate -> Phosphate + 3-Deoxy-D-manno-octulosonate 8-phosphate | cytosol | 2.5.1.55, 4.1.2.16 | Aeromonas_bestiarum_S14_bc14__testmultiplegenomes.RAST.CDS.3881 | -
3 Deoxy D manno octulosonate 8 phosphate 8 phosphohydrolase | H2O + 3-Deoxy-D-manno-octulosonate 8-phosphate -> Phosphate + 3-Deoxy-D-manno-2-octulosonate | cytosol | 3.1.3.45 | Aeromonas_bestiarum_S14_bc14__testmultiplegenomes.RAST.CDS.182 | -
CTP 3 deoxy D manno octulosonate cytidylyltransferase | CTP + 3-Deoxy-D-manno-2-octulosonate -> H+ + Diphosphate + CMP-3-deoxy-D-manno-octulosonate | cytosol | 2.7.7.38 | Aeromonas_bestiarum_S14_bc14__testmultiplegenomes.RAST.CDS.3498 | -
CMP 3 deoxy D manno oct 2 ulosonate lipid IVA 3 deoxy D manno oct 2 ulosonate transferase | CMP-3-deoxy-D-manno-octulosonate + 2,3,2'3'-Tetrakis(beta-hydroxymyristoyl)-D-glucosaminyl-1,6-beta-D-glucosamine 1,4'-bisphosphate <-> H+ + CMP + KDO-lipid IV(A) | cytosol | 2.4.99.12 | Aeromonas_bestiarum_S14_bc14__testmultiplegenomes.RAST.CDS.669 | -
CMP 3 deoxy D manno oct 2 ulosonate KDO lipid IVA 3 deoxy D manno oct 2 ulosonate transferase | CMP-3-deoxy-D-manno-octulosonate + KDO-lipid IV(A) <-> H+ + CMP + KDO(2)-lipid IV(A) | cytosol | 2.4.99.13 | Aeromonas_bestiarum_S14_bc14__testmultiplegenomes.RAST.CDS.669 | -
R05146 | KDO(2)-lipid IV(A) + Dodecanoyl-ACP (n-C12:0ACP) -> ACP + KDO(2)-lipid IV(A) with laurate | cytosol | 2.3.1.-, 2.3.1.241 | Aeromonas_bestiarum_S14_bc14__testmultiplegenomes.RAST.CDS.2685 or Aeromonas_bestiarum_S14_bc14__testmultiplegenomes.RAST.CDS.2686 or Aeromonas_bestiarum_S14_bc14__testmultiplegenomes.RAST.CDS.4510 | -
R05075 | Myristoyl-ACP (n-C14:0ACP) + KDO(2)-lipid IV(A) with laurate -> ACP + KDO(2)-lipid (A) | cytosol | 2.3.1.- | unknown gene | -
ATP KDO lipid IVA 3 deoxy alpha D manno oct 2 ulopyranose 4 phosphotransferase | ATP + KDO-lipid IV(A) -> H+ + ADP + 4-O-Phospho-alpha-Kdo-(2->6)-lipid IVA | cytosol | 2.7.1.166 | Aeromonas_bestiarum_S14_bc14__testmultiplegenomes.RAST.CDS.616 | -
D glycero beta D manno heptose 7 phosphate aldose ketose isomerase | Sedoheptulose 7-phosphate <-> D-Glycero-D-manno-heptose 7-phosphate | cytosol | 5.3.1.28 | Aeromonas_bestiarum_S14_bc14__testmultiplegenomes.RAST.CDS.2228 | -
ATP D glycero beta D manno heptose 7 phosphate 1 phosphotransferase | ATP + D-Glycero-D-manno-heptose 7-phosphate -> H+ + ADP + D-Glycero-D-manno-heptose 1,7-bisphosphate | cytosol | 2.7.1.167 | Aeromonas_bestiarum_S14_bc14__testmultiplegenomes.RAST.CDS.4509 or Aeromonas_bestiarum_S14_bc14__testmultiplegenomes.RAST.CDS.4509 | -
D glycero beta D manno heptose 1 7 bisphosphate 7 phosphohydrolase | H2O + D-Glycero-D-manno-heptose 1,7-bisphosphate -> Phosphate + D-Glycero-D-manno-heptose 1-phosphate | cytosol | 3.1.3.82 | Aeromonas_bestiarum_S14_bc14__testmultiplegenomes.RAST.CDS.269 | -
ATP D glycero beta D manno heptose 1 phosphate adenylyltransferase | ATP + D-Glycero-D-manno-heptose 1-phosphate -> Diphosphate + ADP-D-glycero-D-manno-heptose | cytosol | 2.7.7.70 | Aeromonas_bestiarum_S14_bc14__testmultiplegenomes.RAST.CDS.4509 or Aeromonas_bestiarum_S14_bc14__testmultiplegenomes.RAST.CDS.4509 | -
ADP D glycero D manno heptose 6 epimerase | ADP-D-glycero-D-manno-heptose <-> ADP-L-glycero-D-manno-heptose | cytosol | 5.1.3.20 | Aeromonas_bestiarum_S14_bc14__testmultiplegenomes.RAST.CDS.450 | -
3 Hydroxytetradecanoly acyl carrier protein UDP N acetyl glucosamine 3 O 3 hydroxytetradecanoyltransferase | H+ + UDP-N-acetyl-D-glucosamine + (R)-3-Hydroxytetradecanoyl-[acyl-carrier protein] -> UDP-3-O-(3-hydroxytetradecanoyl)-N-acetylglucosamine + ACP | cytosol | 2.3.1.129 | Aeromonas_bestiarum_S14_bc14__testmultiplegenomes.RAST.CDS.1771 or (Aeromonas_bestiarum_S14_bc14__testmultiplegenomes.RAST.CDS.2841 or Aeromonas_bestiarum_S14_bc14__testmultiplegenomes.RAST.CDS.4125 or Aeromonas_bestiarum_S14_bc14__testmultiplegenomes.RAST.CDS.4126) | -
UDP 3 O 3R 3 hydroxymyristoyl N acetylglucosamine amidohydrolase | H2O + UDP-3-O-(3-hydroxytetradecanoyl)-N-acetylglucosamine <-> Acetate + UDP-3-O-(3-hydroxytetradecanoyl)-D-glucosamine | cytosol | 3.5.1.108 | Aeromonas_bestiarum_S14_bc14__testmultiplegenomes.RAST.CDS.89 | -
3R 3 hydroxymyristoyl acyl carrier protein UDP 3 O 3R 3 hydroxymyristoyl alpha D glucosamine N acetyltransferase | UDP-3-O-(3-hydroxytetradecanoyl)-D-glucosamine + (R)-3-Hydroxytetradecanoyl-[acyl-carrier protein] -> UDP-2,3-bis(3-hydroxytetradecanoyl)glucosamine + ACP | cytosol | 2.3.1.191 | Aeromonas_bestiarum_S14_bc14__testmultiplegenomes.RAST.CDS.1769 | -
UDP 2 3 bis3R 3 hydroxymyristoyl alpha D glucosamine 2 3 bis3R 3 hydroxymyristoyl beta D glucosaminyl 1 phosphate phosphohydrolase | H2O + UDP-2,3-bis(3-hydroxytetradecanoyl)glucosamine -> 2 H+ + UMP + 2,3-Bis(3-hydroxytetradecanoyl)-beta-D-glucosaminyl 1-phosphate | cytosol | 3.6.1.54 | Aeromonas_bestiarum_S14_bc14__testmultiplegenomes.RAST.CDS.3429 | -
UDP 2 3 bis3 hydroxytetradecanoylglucosamine 2 3 bis 3 hydroxytetradecanoyl alpha D glucosaminyl 1 phosphate 2 3 bis3 hydroxytetradecanoyl glucosaminyltransferase | UDP-2,3-bis(3-hydroxytetradecanoyl)glucosamine + 2,3-Bis(3-hydroxytetradecanoyl)-beta-D-glucosaminyl 1-phosphate <-> UDP + Lipid A Disaccharide | cytosol | 2.4.1.182 | Aeromonas_bestiarum_S14_bc14__testmultiplegenomes.RAST.CDS.1772 | -
ATP 2 3 2 3 tetrakis3 hydroxytetradecanoyl D glucosaminyl beta D 1 6 glucosaminyl alpha phosphate 4 O phosphotransferase | ATP + Lipid A Disaccharide -> H+ + ADP + 2,3,2'3'-Tetrakis(beta-hydroxymyristoyl)-D-glucosaminyl-1,6-beta-D-glucosamine 1,4'-bisphosphate | cytosol | 2.7.1.130 | Aeromonas_bestiarum_S14_bc14__testmultiplegenomes.RAST.CDS.3500 | -
D glycero alpha D manno heptose 7 phosphate aldose ketose isomerase | Sedoheptulose 7-phosphate <-> (5R)-5-[(1R)-1-hydroxy-2-(phosphonatooxy)ethyl]-alpha-D-lyxopyranose | cytosol | 5.3.1.28 | Aeromonas_bestiarum_S14_bc14__testmultiplegenomes.RAST.CDS.2228 | -
GTP D glycero alpha D manno heptose 1 phosphate guanylyltransferase | GTP + 1-O-phosphonato-D-glycero-alpha-D-manno-heptopyranose <-> Diphosphate + GDP-D-alpha-D-heptose | cytosol | 2.7.7.71 | Aeromonas_bestiarum_S14_bc14__testmultiplegenomes.RAST.CDS.3628 | -

Subsystem: Lipopolysaccharide biosynthesis